Organism: Chryseobacterium cheonjiense. Proteins placed by automatic annotation (unreviewed entries).

Member: UDP-3-O-(3-hydroxymyristoyl)glucosamine N-acyltransferase (EC 2.3.1.191). Genes: lpxD (HHL20_01530, A0A7Y0A3H9)
  a UDP-3-O-[(3R)-3-hydroxyacyl]-alpha-D-glucosamine + a (3R)-hydroxyacyl-[ACP] = a UDP-2-N,3-O-bis[(3R)-3-hydroxyacyl]-alpha-D-glucosamine + holo-[ACP] + H(+) [RHEA:53836]

Pathway: LPS lipid A biosynthesis (bacterial outer membrane biogenesis) in Chryseobacterium cheonjiense.
